Tryptophan metabolism in unclassified Lachnoclostridium (metagenomic species pangenome msp_0705)
Subsystem of Gut microbiome atlas model msp_0705, a genome-scale metabolic model of unclassified Lachnoclostridium (metagenomic species pangenome msp_0705). It holds 5 reactions.
The model file names no subsystems; reactions are grouped by the subsystem or pathway that their identifiers have in BiGG, VMH, KEGG or MetaCyc, so a group may be only a fragment of its pathway.

reaction | equation | compartment | EC | gene rule | PMID
rxn00479: L-Tryptophan:oxygen 2-oxidoreductase(decarboxylating) | O2 + L-Tryptophan → H2O + CO2 + Indole-3-acetamide | cytosol | 1.13.12.3 | - | -
rxn01564: Tryptamine:oxygen oxidoreductase(deaminating)(flavin-containing) | H2O + O2 + Tryptamine → NH3 + H2O2 + Indoleacetaldehyde | cytosol | 1.4.3.4, 1.4.3.6, 1.4.3.22 | - | -
rxn02081: 5-Hydroxytryptamine:oxygen | H2O + O2 + Serotonin → NH3 + H2O2 + 5-Hydroxyindoleacetaldehyde | cytosol | 1.4.3.4 | - | -
rxn03358: 3-Hydroxykynurenamine:oxygen | O2 + 3-Hydroxykynurenamine → NH3 + H2O2 + Quinoline-4,8-diol | cytosol | 1.4.3.4 | - | -
rxn03359: 5-Hydroxykynurenamine:oxygen | O2 + 5-Hydroxykynurenamine → NH3 + H2O2 + Quinoline-4,6-diol | cytosol | 1.4.3.4 | - | -